Glycosylphosphatidylinositol-anchor biosynthesis in Catagonus wagneri

Class: Glycolipid biosynthesis. Proteins placed by automatic annotation (unreviewed entries).

Member: N-acetylglucosaminylphosphatidylinositol deacetylase (EC 3.5.1.89). Genes: PIGL (A0A8C3WH24)
  a 6-(N-acetyl-alpha-D-glucosaminyl)-1-(1,2-diacyl-sn-glycero-3-phospho)-1D-myo-inositol + H2O = a 6-(alpha-D-glucosaminyl)-1-(1,2-diacyl-sn-glycero-3-phospho)-1D-myo-inositol + acetate [RHEA:11660]
Member: phosphatidylinositol N-acetylglucosaminyltransferase (EC 2.4.1.198). Genes: PIGA (A0A8C3WUB3)
  a 1,2-diacyl-sn-glycero-3-phospho-(1D-myo-inositol) + UDP-N-acetyl-alpha-D-glucosamine = a 6-(N-acetyl-alpha-D-glucosaminyl)-1-(1,2-diacyl-sn-glycero-3-phospho)-1D-myo-inositol + UDP + H(+) [RHEA:14789]
Other members. Genes: PIGG (A0A8C3VQS7), PIGK (A0A8C3VW74), PIGN (A0A8C3W1A3), PIGU (A0A8C3W3U4), PIGS (A0A8C3W4V1), PIGP (A0A8C3W562), PIGM (A0A8C3WCV4), PIGV (A0A8C3WD22), PIGO (A0A8C3WG45), PIGW (A0A8C3WJM0), PIGF (A0A8C3X9D2), PIGC (A0A8C3XC33), PIGX (A0A8C3YQE4), PIGH (A0A8C3YWA5)
